Organism: Tarenaya hassleriana
Source: MapMan bin assignment (PLAZA 5.0)

Genes assigned to this bin (1):
- THA.LOC104825838

MapMan bin: Cell cycle organisation > mitosis and meiosis > meiotic recombination > meiotic double strand break initiation > accessory protein (PRD3/PAIR1)
Identifier: 13.3.5.2.4
Parent bin: Cell cycle organisation > mitosis and meiosis > meiotic recombination > meiotic double strand break initiation
